# Glyoxylate and dicarboxylate metabolism - Microbacterium fluminis CJ88
KEGG pathway mflm00630
Organism: Microbacterium fluminis CJ88
Genes are placed on KEGG's reference pathway by orthology. The organism may not use every step.
Only part of this genome's gene assignments is listed here.
Class: Metabolism > Carbohydrate metabolism

[Reactions]
- Glycine => Ammonia. Glycine + Tetrahydrofolate + NAD+ <=> 5,10-Methylenetetrahydrofolate + Ammonia + CO2 + NADH + H+ (R01221, EC 1.4.1.27). Catalysed by dihydrolipoyl dehydrogenase: lpdA (ACSJDX_13810).
- Acetate => Acetyl-CoA. ATP + Acetate + CoA <=> AMP + Diphosphate + Acetyl-CoA (R00235, EC 6.2.1.1). Catalysed by acetyl-CoA synthetase: acs (ACSJDX_02090), acs (ACSJDX_06345).
- N-Formylderivatives => Formate. 10-Formyltetrahydrofolate + H2O <=> Formate + Tetrahydrofolate (R00944, EC 3.5.1.10). Catalysed by formyltetrahydrofolate deformylase: purU (ACSJDX_08095).
